Cholesterol biosynthesis I

Organism: Nymphaea colorata
Source: Plant Reactome R-NCO-1119559; GO: obsolete cholesterol biosynthetic process via lathosterol (GO:0033490)

Inferred computationally, by protein orthology, from the curated rice pathway; names of forms and residue numbers follow that pathway's proteins.

Part of: Fatty acid and lipid metabolism

Steps in order:

Step 1. 4,4-dimethyl-5alpha-cholesta-8,24-dien-3-beta-ol+NAD(P)H+O2->4alpha-hydroxymethyl-4beta-methyl-5alpha-cholesta-8,24-dien-3beta-ol+NAD(P)++H2O
4,4-dimethyl-5alpha-cholesta-8,24-dien-3-beta-ol + NAD(P)H + O2 => 4alpha-hydroxymethyl-4beta-methyl-5alpha-cholesta-8,24-dien-3beta-ol + NAD(P)+ + H2O
Location: cytosol
Where:
  NAD(P)H = any of NADH, NADPH
  NAD(P)+ = any of NAD+, NADP+
Next: step 2

Step 2. 4alpha-hydroxymethyl-4beta-methyl-5alpha-cholesta-8,24-dien-3beta-ol+NAD(P)H+O2->4alpha-formyl-4beta-methyl-5alpha-cholesta-8,24-dien-3beta-ol+NAD(P)++H2O
4alpha-hydroxymethyl-4beta-methyl-5alpha-cholesta-8,24-dien-3beta-ol + O2 + NAD(P)H => 4alpha-formyl-4beta-methyl-5alpha-cholesta-8,24-dien-3beta-ol + NAD(P)+ + 2 H2O
Location: cytosol
Next: step 3

Step 3. 4alpha-formyl-4beta-methyl-5alpha-cholesta-8,24-dien-3beta-ol+NAD(P)H+O2->4alpha-carboxy-4beta-methyl-5alpha-cholesta-8,24-dien-3beta-ol+NAD(P)++H2O
4alpha-formyl-4beta-methyl-5alpha-cholesta-8,24-dien-3beta-ol + NAD(P)H + O2 => 4alpha-carboxy-4beta-methyl-5alpha-cholesta-8,24-dien-3beta-ol + NAD(P)+ + H2O
Location: cytosol
Catalyst: Homologues of fatty acid hydroxylase (LOC_OS11G48020.1), C-4 methylsterol oxidase activity (EC 1.14.18.9)
Where:
  Homologues of fatty acid hydroxylase (LOC_OS11G48020.1) = any of NC6G0258490, NC5G0049410, NC5G0057590

Step 4. 4-alpha-methyl zymosterol+NAD(P)H+O2->4alpha-hydroxymethyl-5alpha-cholesta-8,24-dien-3beta-ol+NAD(P)++H2O
4-alpha-methyl zymosterol + NAD(P)H + O2 => 4alpha-hydroxymethyl-5alpha-cholesta-8,24-dien-3beta-ol + NAD(P)+ + H2O
Location: cytosol
Next: step 5

Step 5. 4alpha-hydroxymethyl-5alpha-cholesta-8,24-dien-3beta-ol+NAD(P)H+O2->4alpha-formyl-5alpha-cholesta-8,24-dien-3beta-ol+NAD(P)++H2O
4alpha-hydroxymethyl-5alpha-cholesta-8,24-dien-3beta-ol + NAD(P)H + O2 => 4alpha-formyl-5alpha-cholesta-8,24-dien-3beta-ol + NAD(P)+ + 2 H2O
Location: cytosol
Next: step 6

Step 6. 4alpha-formyl-5alpha-cholesta-8,24-dien-3beta-ol+NAD(P)H+O2->4alpha-carboxy-5alpha-cholesta-8,24-dien-3beta-ol+NAD(P)++H2O
4alpha-formyl-5alpha-cholesta-8,24-dien-3beta-ol + NAD(P)H + O2 => 4alpha-carboxy-5alpha-cholesta-8,24-dien-3beta-ol + NAD(P)+ + H2O
Location: cytosol

Step 7. Farnesyl-diphosphate farnesyltransferase
FAPP => PPi + PSQPP
Location: cytosol
Catalyst: Homologues of squalene synthetase (LOC_OS07G10130.1), obsolete farnesyl-diphosphate farnesyltransferase activity (EC 2.5.1.21)
Where:
  FAPP = 2-trans,6-trans-farnesyl diphosphate(3-)
  PSQPP = presqualene diphosphate
  Homologues of squalene synthetase (LOC_OS07G10130.1) = any of NC9G0274850, NC9G0274870
Next: step 8

Step 8. presqualene diphosphate+NAD(P)H->squalene+NAD(P)++diphosphate
PSQPP + NAD(P)H => SQNE + NAD(P)+ + PPi
Location: cytosol
Catalyst: Homologues of squalene synthetase (LOC_OS07G10130.1), obsolete farnesyl-diphosphate farnesyltransferase activity (EC 2.5.1.21)
Where:
  SQNE = squalene

Members (5): NC5G0049410, NC5G0057590, NC6G0258490, NC9G0274850, NC9G0274870